Oxidative Phosphorylation in Sphingopyxis granuli TFA
Subsystem of EMBL GEMs Sphingopyxis granuli TFA, a genome-scale metabolic model of Sphingopyxis granuli TFA. It holds 26 reactions and 30 genes.
The model file names no subsystems; reactions are grouped by the subsystem or pathway that their identifiers have in BiGG, VMH, KEGG or MetaCyc, so a group may be only a fragment of its pathway.

reaction | equation | compartment | EC | gene rule | PMID
Calcium transport via ABC system | ATP [cytosol] + H2O [cytosol] + Calcium [extracellular space] => ADP [cytosol] + Calcium [cytosol] + H+ [cytosol] + Phosphate [cytosol] | several | 3.6.3.8 | WP_030090327.1 | -
Cytochrome oxidase bd (ubiquinol-8: 2 protons) | 2 H+ [cytosol] + 0.5 O2 [cytosol] + Ubiquinol-8 [cytosol] => H2O [cytosol] + Ubiquinone-8 [cytosol] + 2 H+ [extracellular space] | several | - | WP_030091396.1 and WP_030091397.1 | -
Cytochrome oxidase bd (ubiquinol-8: 2 protons) (periplasm) | 2 H+ [cytosol] + 0.5 O2 [cytosol] + Ubiquinol-8 [cytosol] => H2O [cytosol] + Ubiquinone-8 [cytosol] + 2 H+ [periplasm] | several | - | WP_030091396.1 and WP_030091397.1 | -
Cytochrome oxidase bo3 (ubiquinol-8: 2.5 protons) | 2.5 H+ [cytosol] + 0.5 O2 [cytosol] + Ubiquinol-8 [cytosol] => H2O [cytosol] + Ubiquinone-8 [cytosol] + 2.5 H+ [extracellular space] | several | - | WP_067184966.1 and WP_067184969.1 and WP_067184971.1 and WP_067184974.1 | -
Cytochrome oxidase bo3 (ubiquinol-8: 4 protons) (periplasm) | 4 H+ [cytosol] + 0.5 O2 [cytosol] + Ubiquinol-8 [cytosol] => H2O [cytosol] + Ubiquinone-8 [cytosol] + 4 H+ [periplasm] | several | - | WP_067184966.1 and WP_067184969.1 and WP_067184971.1 and WP_067184974.1 | -
Dimethyl sulfoxide reductase (Demethylmenaquinol 8) | 2-Demethylmenaquinol 8 [cytosol] + Dimethyl sulfoxide [extracellular space] => 2-Demethylmenaquinone 8 [cytosol] + Dimethyl sulfide [extracellular space] + H2O [extracellular space] | several | - | - | -
Glycerol-3-phosphate dehydrogenase (ubiquinone-8) | Glycerol 3-phosphate + Ubiquinone-8 => Dihydroxyacetone phosphate + Ubiquinol-8 | cytosol | - | WP_067185879.1 | -
Glucose dehydrogenase (ubiquinone-8 as acceptor) | Ubiquinone-8 [cytosol] + D-Glucose [extracellular space] + H2O [extracellular space] => Ubiquinol-8 [cytosol] + D-Gluconate [extracellular space] + H+ [extracellular space] | several | - | WP_067187059.1 | -
Glucose dehydrogenase (ubiquinone-8 as acceptor) (periplasm) | Ubiquinone-8 [cytosol] + D-Glucose [periplasm] + H2O [periplasm] => Ubiquinol-8 [cytosol] + D-Gluconate [periplasm] + H+ [periplasm] | several | - | WP_067181533.1 or WP_067187059.1 | -
L-Lactate dehydrogenase (ubiquinone) | L-Lactate + Ubiquinone-8 => Pyruvate + Ubiquinol-8 | cytosol | 1.1.2.3 | WP_067181499.1 or WP_067182991.1 | -
NADPH Quinone Reductase (Ubiquinone-8) | H+ + NADPH + Ubiquinone-8 => NADP+ + Ubiquinol-8 | cytosol | - | WP_067181452.1 | -
NAD transhydrogenase | NAD+ + NADPH => NADH + NADP+ | cytosol | 1.6.1.3 | WP_067183411.1 and WP_067183412.1 | -
Nitrate reductase (Ubiquinol-8) | 2 H+ [cytosol] + Nitrate [cytosol] + Ubiquinol-8 [cytosol] => H2O [cytosol] + Nitrite [cytosol] + Ubiquinone-8 [cytosol] + 2 H+ [extracellular space] | several | - | WP_067111361.1 and WP_067186251.1 and WP_067186255.1 and WP_076078170.1 | -
Nitrate reductase (Ubiquinol-8) (periplasm) | 2 H+ [cytosol] + Nitrate [cytosol] + Ubiquinol-8 [cytosol] => H2O [cytosol] + Nitrite [cytosol] + Ubiquinone-8 [cytosol] + 2 H+ [periplasm] | several | - | WP_067111361.1 and WP_067186251.1 and WP_067186255.1 and WP_076078170.1 | -
QRr | H+ + NADPH + Ubiquinone => NADP+ + Ubiquinol | cytosol | - | WP_082737330.1 | -
NAD(P) transhydrogenase | NADH [cytosol] + NADP+ [cytosol] + 2 H+ [extracellular space] => 2 H+ [cytosol] + NAD+ [cytosol] + NADPH [cytosol] | several | 1.6.1.1 | WP_067183411.1 and WP_067183412.1 | -
NAD(P) transhydrogenase (periplasm) | NADH [cytosol] + NADP+ [cytosol] + 2 H+ [periplasm] => 2 H+ [cytosol] + NAD+ [cytosol] + NADPH [cytosol] | several | 1.6.1.1 | WP_067183411.1 and WP_067183412.1 | -
Thioredoxin reductase (NADPH) | H+ + NADPH + Oxidized thioredoxin => NADP+ + Reduced thioredoxin | cytosol | 1.8.1.9 | WP_021246250.1 or WP_067184538.1 or WP_067185881.1 or WP_082737443.1 or (WP_067112728.1 and WP_067184538.1) | -
CYO1a | 2 H+ [cytosol] + 2 Ferricytochrome c [cytosol] + Ubiquinol [cytosol] => 2 H+ [extracellular space] + 2 Ferrocytochrome c C42H53FeN8O6S2 [cytosol] + Ubiquinone [cytosol] | several | - | - | -
CYO1b | 0.5 O2 + 2 Ferrocytochrome c C42H53FeN8O6S2 => H2O + 2 Ferricytochrome c | cytosol | - | WP_067108880.1 and WP_067108883.1 and WP_067185038.1 and WP_067185041.1 | -
Cytochrome oxidase bd (menaquinol-8: 2 protons) (periplasm) | 2 H+ [cytosol] + Menaquinol 8 [cytosol] + 0.5 O2 [cytosol] => H2O [cytosol] + Menaquinone 8 [cytosol] + 2 H+ [periplasm] | several | - | WP_030091396.1 and WP_030091397.1 | -
L-Lactate dehydrogenase (menaquinone) | L-Lactate + Menaquinone 8 => Menaquinol 8 + Pyruvate | cytosol | 1.1.2.3 | WP_067181499.1 | -
Nitrate reductase (Menaquinol-8) | 2 H+ [cytosol] + Menaquinol 8 [cytosol] + Nitrate [cytosol] => H2O [cytosol] + Menaquinone 8 [cytosol] + Nitrite [cytosol] + 2 H+ [extracellular space] | several | - | WP_067111361.1 and WP_067186251.1 and WP_067186255.1 and WP_076078170.1 | -
NADH dehydrogenase (menaquinone-8 & 0 protons) | H+ + Menaquinone 8 + NADH => Menaquinol 8 + NAD+ | cytosol | - | WP_067112453.1 | -
Nitrate reductase (Menaquinol-8) (periplasm) | 2 H+ [cytosol] + Menaquinol 8 [cytosol] + Nitrate [cytosol] => H2O [cytosol] + Menaquinone 8 [cytosol] + Nitrite [cytosol] + 2 H+ [periplasm] | several | - | WP_067111361.1 and WP_067186251.1 and WP_067186255.1 and WP_076078170.1 | -
NADPH Quinone Reductase (Menaquinone-8) | H+ + Menaquinone 8 + NADPH => Menaquinol 8 + NADP+ | cytosol | - | WP_067112453.1 | -

Genes: WP_030090327.1, WP_067108880.1, WP_067108883.1, WP_067185038.1, WP_067185041.1, WP_030091396.1, WP_030091397.1, WP_067184966.1, WP_067184969.1, WP_067184971.1, WP_067184974.1, WP_067185879.1, WP_067187059.1, WP_067181533.1, WP_067181499.1, WP_067182991.1, WP_067112453.1, WP_067181452.1, WP_067183411.1, WP_067183412.1, WP_067111361.1, WP_067186251.1, WP_067186255.1, WP_076078170.1, WP_082737330.1, WP_021246250.1, WP_067184538.1, WP_067185881.1, WP_082737443.1, WP_067112728.1